Secondary metabolism > phenolics > flavonoid biosynthesis > aurones > aureusidin synthase
Glycine max, MapMan bin assignment (MapMan store resource 533)

Identifier: 9.2.2.8.1
Parent bin: Secondary metabolism > phenolics > flavonoid biosynthesis > aurones

Genes assigned to this bin (17):
- LOC106799477 (polyphenol oxidase A1, chloroplastic)
- LOC100789730 (polyphenol oxidase A1, chloroplastic)
- LOC100785410 (polyphenol oxidase I, chloroplastic)
- LOC100801048 (polyphenol oxidase, chloroplastic)
- glyma.13g183200
- LOC100803171 (polyphenol oxidase A1, chloroplastic)
- glyma.13g183000
- LOC100037474 (aureusidin synthase)
- LOC100802763 (polyphenol oxidase, chloroplastic)
- LOC100802289 (polyphenol oxidase A1, chloroplastic)
- LOC100037473 (polyphenol oxidase A1, chloroplastic)
- LOC100801369 (polyphenol oxidase A1, chloroplastic)
- LOC100801754 (polyphenol oxidase I, chloroplastic)
- glyma.13g242400
- LOC100803874 (polyphenol oxidase II, chloroplastic)
- glyma.15g071100
- LOC100792012 (polyphenol oxidase, chloroplastic)
